Glutathione metabolism in Pseudomonas jessenii

Class: Sulfur metabolism. Proteins placed by automatic annotation (unreviewed entries).

Member: glutathione gamma-glutamate hydrolase (EC 3.4.19.13); gamma-glutamyltransferase (EC 2.3.2.2). Genes: ggt (FHG55_08040, A0A5C4L087)
  glutathione + H2O = L-cysteinylglycine + L-glutamate [RHEA:28807]
  an N-terminal (5-L-glutamyl)-[peptide] + an alpha-amino acid = 5-L-glutamyl amino acid + an N-terminal L-alpha-aminoacyl-[peptide] [RHEA:23904]
  an S-substituted glutathione + H2O = an S-substituted L-cysteinylglycine + L-glutamate [RHEA:59468]
Member: glutathione gamma-glutamate hydrolase (EC 3.4.19.13); gamma-glutamyltransferase (EC 2.3.2.2). Genes: SAMN04490187_5021 (A0A231G2R1)
  glutathione + H2O = L-cysteinylglycine + L-glutamate [RHEA:28807]
  an S-substituted glutathione + H2O = an S-substituted L-cysteinylglycine + L-glutamate [RHEA:59468]
  an N-terminal (5-L-glutamyl)-[peptide] + an alpha-amino acid = 5-L-glutamyl amino acid + an N-terminal L-alpha-aminoacyl-[peptide] [RHEA:23904]
Member: glutathione gamma-glutamate hydrolase (EC 3.4.19.13); gamma-glutamyltransferase (EC 2.3.2.2). Genes: SAMN04490187_6187 (A0A231GME8)
  an S-substituted glutathione + H2O = an S-substituted L-cysteinylglycine + L-glutamate [RHEA:59468]
  an N-terminal (5-L-glutamyl)-[peptide] + an alpha-amino acid = 5-L-glutamyl amino acid + an N-terminal L-alpha-aminoacyl-[peptide] [RHEA:23904]
  glutathione + H2O = L-cysteinylglycine + L-glutamate [RHEA:28807]
Member: glutathione gamma-glutamate hydrolase (EC 3.4.19.13); gamma-glutamyltransferase (EC 2.3.2.2). Genes: ggt (FHG55_13100, A0A5C4KXQ6)
  an S-substituted glutathione + H2O = an S-substituted L-cysteinylglycine + L-glutamate [RHEA:59468]
  glutathione + H2O = L-cysteinylglycine + L-glutamate [RHEA:28807]
  an N-terminal (5-L-glutamyl)-[peptide] + an alpha-amino acid = 5-L-glutamyl amino acid + an N-terminal L-alpha-aminoacyl-[peptide] [RHEA:23904]
